Nitrate reduction (assimilation) in Bipolaris victoriae FI3

Class: Nitrogen metabolism. Proteins placed by automatic annotation (unreviewed entries).

Member: nitrite reductase [NAD(P)H] (EC 1.7.1.4); nitrite reductase (NADH) (EC 1.7.1.15). Genes: COCVIDRAFT_26838 (W7EFD0)
  NH4(+) + 3 NAD(+) + 2 H2O = nitrite + 3 NADH + 5 H(+) [RHEA:24628]
  NH4(+) + 3 NADP(+) + 2 H2O = nitrite + 3 NADPH + 5 H(+) [RHEA:24632]
